Hexose metabolism in Sarcophilus harrisii

Class: Carbohydrate metabolism. Proteins placed by automatic annotation (unreviewed entries).

Member: aldose 1-epimerase (EC 5.1.3.3). Genes: GALM (G3WTZ9)
  alpha-D-glucose = beta-D-glucose [RHEA:10264]
  alpha-D-galactose = beta-D-galactose [RHEA:28675]
Member: hexokinase (EC 2.7.1.1); glucokinase (EC 2.7.1.2). Genes: HK1 (G3VP43), HKDC1 (A0A7N4P144), HK3 (A0A7N4PJM2)
  D-glucose + ATP = D-glucose 6-phosphate + ADP + H(+) [RHEA:17825]
  a D-hexose + ATP = a D-hexose 6-phosphate + ADP + H(+) [RHEA:22740]
Member: hexokinase (EC 2.7.1.1); glucokinase (EC 2.7.1.2). Genes: LOC100930478 (G3W8B8), HK3 (G3W9R3)
  D-glucose + ATP = D-glucose 6-phosphate + ADP + H(+) [RHEA:17825]
  a D-hexose + ATP = a D-hexose 6-phosphate + ADP + H(+) [RHEA:22740]
  D-fructose + ATP = D-fructose 6-phosphate + ADP + H(+) [RHEA:16125]
Member: hexokinase (EC 2.7.1.1); glucokinase (EC 2.7.1.2). Genes: GCK (G3WPC0)
  D-glucose + ATP = D-glucose 6-phosphate + ADP + H(+) [RHEA:17825]
  a D-hexose + ATP = a D-hexose 6-phosphate + ADP + H(+) [RHEA:22740]
  D-fructose + ATP = D-fructose 6-phosphate + ADP + H(+) [RHEA:16125]
  D-mannose + ATP = D-mannose 6-phosphate + ADP + H(+) [RHEA:11028]
